Regulon: evm.TU.supercontig_146.32 targets
Species: Carica papaya
Database: PlantRegMap
Method: promoter motif matches that lie in conserved elements or pass the FunTFBS conservation filter

Targets with a motif in a conserved element (35):
evm.TU.contig_28892, evm.TU.supercontig_1.26, evm.TU.supercontig_106.1, evm.TU.supercontig_108.60, evm.TU.supercontig_118.25, evm.TU.supercontig_13.240, evm.TU.supercontig_130.53, evm.TU.supercontig_145.23, evm.TU.supercontig_16.58, evm.TU.supercontig_170.18, evm.TU.supercontig_203.11, evm.TU.supercontig_22.64, evm.TU.supercontig_26.249, evm.TU.supercontig_27.237, evm.TU.supercontig_410.2, evm.TU.supercontig_47.10, evm.TU.supercontig_48.107, evm.TU.supercontig_49.56, evm.TU.supercontig_5.172, evm.TU.supercontig_5.256, evm.TU.supercontig_50.161, evm.TU.supercontig_50.22, evm.TU.supercontig_51.114, evm.TU.supercontig_543.1, evm.TU.supercontig_55.76,
evm.TU.supercontig_65.86, evm.TU.supercontig_66.98, evm.TU.supercontig_68.35, evm.TU.supercontig_71.73, evm.TU.supercontig_85.76, evm.TU.supercontig_86.56, evm.TU.supercontig_9.265, evm.TU.supercontig_900.3, evm.TU.supercontig_900.4, evm.TU.supercontig_96.18
